AGORA2 Salmonella enterica subsp enterica serovar Typhimurium ATCC 14028: Transport, periplasmatic (part 2 of 2)
Organism: Salmonella enterica subsp enterica serovar Typhimurium ATCC 14028
388 reactions.

reaction | equation | compartment | EC | gene rule | PMID
Gly-Cys diffusion extracellular to periplasm | Gly-Cys [extracellular space] <=> Gly-Cys [periplasm] | several | - | - | -
Gly-Cys ABC transporter, periplasmatic | ATP [cytosol] + Gly-Cys [periplasm] + Water [cytosol] => ADP [cytosol] + Gly-Cys [cytosol] + proton [cytosol] + hydrogenphosphate [cytosol] | several | - | - | -
Glycerol diffusion extracellular to periplasm | Glycerol [extracellular space] <=> Glycerol [periplasm] | several | - | - | -
Glycerol Transport via Channel, periplasmatic | Glycerol [cytosol] <=> Glycerol [periplasm] | several | - | - | -
Glycyl-L-glutamine diffusion extracellular to periplasm | Glycyl-L-glutamine [extracellular space] <=> Glycyl-L-glutamine [periplasm] | several | - | - | -
Glycyl-L-glutamine transport via ABC system, periplasmatic | ATP [cytosol] + Glycyl-L-glutamine [periplasm] + Water [cytosol] => ADP [cytosol] + Glycyl-L-glutamine [cytosol] + proton [cytosol] + hydrogenphosphate [cytosol] | several | - | - | -
Glycyl-L-glutamate diffusion extracellular to periplasm | Glycyl-L-glutamate [extracellular space] <=> Glycyl-L-glutamate [periplasm] | several | - | - | -
Glycyl-L-glutamate transport via ABC system, periplasmatic | ATP [cytosol] + Glycyl-L-glutamate [periplasm] + Water [cytosol] => ADP [cytosol] + Glycyl-L-glutamate [cytosol] + proton [cytosol] + hydrogenphosphate [cytosol] | several | - | - | -
Glycylleucine diffusion extracellular to periplasm | Glycylleucine [extracellular space] <=> Glycylleucine [periplasm] | several | - | - | -
Transport of Glycylleucine by the Apical Pept1 Amino Acid Transporters, periplasmatic | Glycylleucine [periplasm] + proton [periplasm] => Glycylleucine [cytosol] + proton [cytosol] | several | - | - | -
Glycyl-L-methionine diffusion extracellular to periplasm | Glycyl-L-methionine [extracellular space] <=> Glycyl-L-methionine [periplasm] | several | - | - | -
Glycyl-L-methionine transport via ABC system, periplasmatic | ATP [cytosol] + Glycyl-L-methionine [periplasm] + Water [cytosol] => ADP [cytosol] + Glycyl-L-methionine [cytosol] + proton [cytosol] + hydrogenphosphate [cytosol] | several | - | - | -
Glycylphenylalanine diffusion extracellular to periplasm | Glycylphenylalanine [extracellular space] <=> Glycylphenylalanine [periplasm] | several | - | - | -
Glycyl-L-phenylalanine transport via ABC system, periplasmatic | ATP [cytosol] + Glycylphenylalanine [periplasm] + Water [cytosol] => ADP [cytosol] + Glycylphenylalanine [cytosol] + proton [cytosol] + hydrogenphosphate [cytosol] | several | - | - | -
Glycylproline diffusion extracellular to periplasm | Glycylproline [extracellular space] <=> Glycylproline [periplasm] | several | - | - | -
Glycyl-L-proline transport via ABC system, periplasmatic | ATP [cytosol] + Glycylproline [periplasm] + Water [cytosol] => ADP [cytosol] + Glycylproline [cytosol] + proton [cytosol] + hydrogenphosphate [cytosol] | several | - | - | -
Glycyl-L-tyrosine diffusion extracellular to periplasm | Glycyl-L-tyrosine [extracellular space] <=> Glycyl-L-tyrosine [periplasm] | several | - | - | -
Glycyl-L-tyrosine transport via ABC system, periplasmatic | ATP [cytosol] + Glycyl-L-tyrosine [periplasm] + Water [cytosol] => ADP [cytosol] + Glycyl-L-tyrosine [cytosol] + proton [cytosol] + hydrogenphosphate [cytosol] | several | - | - | -
Glycine diffusion extracellular to periplasm | Glycine [extracellular space] <=> Glycine [periplasm] | several | - | - | -
Glycine Reversible Transport via Proton Symport, periplasmatic | Glycine [periplasm] + proton [periplasm] <=> Glycine [cytosol] + proton [cytosol] | several | - | - | -
Guanosine diffusion extracellular to periplasm | Guanosine [extracellular space] <=> Guanosine [periplasm] | several | - | - | -
Guanosine Transport in via Proton Symport Reversible, periplasmatic | Guanosine [periplasm] + proton [periplasm] <=> Guanosine [cytosol] + proton [cytosol] | several | - | - | -
Water diffusion extracellular to periplasm | Water [extracellular space] <=> Water [periplasm] | several | - | - | -
H2O Transport via Diffusion, periplasmatic | Water [periplasm] <=> Water [cytosol] | several | - | - | -
Hydrogen sulfide diffusion extracellular to periplasm | Hydrogen sulfide [extracellular space] <=> Hydrogen sulfide [periplasm] | several | - | - | -
h2s transport (diffusion), periplasmatic | Hydrogen sulfide [periplasm] <=> Hydrogen sulfide [cytosol] | several | - | - | -
Hexadecanoate (n-C16:0) diffusion extracellular to periplasm | Hexadecanoate (n-C16:0) [extracellular space] <=> Hexadecanoate (n-C16:0) [periplasm] | several | - | - | -
Hexadecanoate transport via proton symport, periplasmatic | proton [periplasm] + Hexadecanoate (n-C16:0) [periplasm] => proton [cytosol] + Hexadecanoate (n-C16:0) [cytosol] | several | - | - | -
Mercury (Hg+2) ABC transporter, periplasmatic | ATP [cytosol] + Water [cytosol] + Hg2+ [cytosol] => ADP [cytosol] + proton [cytosol] + Hg2+ [periplasm] + hydrogenphosphate [cytosol] | several | - | - | -
Hg2+ diffusion extracellular to periplasm | Hg2+ [extracellular space] <=> Hg2+ [periplasm] | several | - | - | -
L-histidine diffusion extracellular to periplasm | L-histidine [extracellular space] <=> L-histidine [periplasm] | several | - | - | -
L-histidine transport via ABC system, periplasmatic | ATP [cytosol] + Water [cytosol] + L-histidine [periplasm] => ADP [cytosol] + proton [cytosol] + L-histidine [cytosol] + hydrogenphosphate [cytosol] | several | 3.6.3.21 | - | -
L-histidine reversible transport via proton symport, periplasmatic | proton [periplasm] + L-histidine [periplasm] <=> proton [cytosol] + L-histidine [cytosol] | several | - | - | -
Hypoxanthine diffusion extracellular to periplasm | Hypoxanthine [extracellular space] <=> Hypoxanthine [periplasm] | several | - | - | -
Hypoxanthine transport irreversible, periplasmatic | Hypoxanthine [periplasm] => Hypoxanthine [cytosol] | several | - | - | -
proton diffusion extracellular to periplasm | proton [extracellular space] <=> proton [periplasm] | several | - | - | -
L-Idonate diffusion extracellular to periplasm | L-Idonate [extracellular space] <=> L-Idonate [periplasm] | several | - | - | -
L-idonate transport via proton symport, reversible, periplasmatic | proton [periplasm] + L-Idonate [periplasm] <=> proton [cytosol] + L-Idonate [cytosol] | several | 3.6.3 | - | -
L-isoleucine diffusion extracellular to periplasm | L-isoleucine [extracellular space] <=> L-isoleucine [periplasm] | several | - | - | -
L-isoleucine transport via ABC system, periplasmatic | ATP [cytosol] + Water [cytosol] + L-isoleucine [periplasm] => ADP [cytosol] + proton [cytosol] + L-isoleucine [cytosol] + hydrogenphosphate [cytosol] | several | - | - | -
L-isoleucine reversible transport via proton symport, periplasmatic | proton [periplasm] + L-isoleucine [periplasm] <=> proton [cytosol] + L-isoleucine [cytosol] | several | - | - | -
myo-inositol diffusion extracellular to periplasm | myo-inositol [extracellular space] <=> myo-inositol [periplasm] | several | - | - | -
Transport of Inositol via Proton Symport, periplasmatic | proton [periplasm] + myo-inositol [periplasm] <=> proton [cytosol] + myo-inositol [cytosol] | several | - | - | -
Inosine diffusion extracellular to periplasm | Inosine [extracellular space] <=> Inosine [periplasm] | several | - | - | -
Inosine Transport in via Proton Symport, Reversible, periplasmatic | proton [periplasm] + Inosine [periplasm] <=> proton [cytosol] + Inosine [cytosol] | several | - | - | -
potassium diffusion extracellular to periplasm | potassium [extracellular space] <=> potassium [periplasm] | several | - | - | -
potassium transport via uniport reversible (facilitated diffusion), periplasmatic | potassium [periplasm] <=> potassium [cytosol] | several | - | - | -
potassium proton antiporter irreversible, periplasmatic | proton [periplasm] + potassium [cytosol] => proton [cytosol] + potassium [periplasm] | several | - | - | -
D-lactate diffusion extracellular to periplasm | D-lactate [extracellular space] <=> D-lactate [periplasm] | several | - | - | -
D-Lactate Transport via Proton Symport, periplasmatic | proton [periplasm] + D-lactate [periplasm] <=> proton [cytosol] + D-lactate [cytosol] | several | - | - | -
L-lactate diffusion extracellular to periplasm | L-lactate [extracellular space] <=> L-lactate [periplasm] | several | - | - | -
L-Lactate Reversible Transport via Proton Symport, periplasmatic | proton [periplasm] + L-lactate [periplasm] <=> proton [cytosol] + L-lactate [cytosol] | several | - | - | -
L-leucine diffusion extracellular to periplasm | L-leucine [extracellular space] <=> L-leucine [periplasm] | several | - | - | -
L-leucine transport via ABC system, periplasmatic | ATP [cytosol] + Water [cytosol] + L-leucine [periplasm] => ADP [cytosol] + proton [cytosol] + L-leucine [cytosol] + hydrogenphosphate [cytosol] | several | - | - | -
L-leucine reversible transport via proton symport, periplasmatic | proton [periplasm] + L-leucine [periplasm] <=> proton [cytosol] + L-leucine [cytosol] | several | - | - | -
Maltohexaose diffusion extracellular to periplasm | Maltohexaose [extracellular space] <=> Maltohexaose [periplasm] | several | - | - | -
maltohexaose transport via ABC system, periplasmatic | ATP [cytosol] + Water [cytosol] + Maltohexaose [periplasm] => ADP [cytosol] + proton [cytosol] + Maltohexaose [cytosol] + hydrogenphosphate [cytosol] | several | - | - | -
maltotriose diffusion extracellular to periplasm | maltotriose [extracellular space] <=> maltotriose [periplasm] | several | - | - | -
Maltotriose transport via ABC system, periplasmatic | ATP [cytosol] + Water [cytosol] + maltotriose [periplasm] => ADP [cytosol] + proton [cytosol] + maltotriose [cytosol] + hydrogenphosphate [cytosol] | several | 3.6.3 | - | -
Maltose diffusion extracellular to periplasm | Maltose [extracellular space] <=> Maltose [periplasm] | several | - | - | -
maltose transport via ABC system, periplasmatic | ATP [cytosol] + Water [cytosol] + Maltose [periplasm] => ADP [cytosol] + proton [cytosol] + Maltose [cytosol] + hydrogenphosphate [cytosol] | several | 3.6.3.19 | - | -
maltose transport via PEP:Pyr PTS, periplasmatic | Maltose [periplasm] + Phosphoenolpyruvate [cytosol] => Maltose 6-phosphate [cytosol] + Pyruvate [cytosol] | several | - | - | -
(S)-malate(2-) diffusion extracellular to periplasm | L-malate [extracellular space] <=> L-malate [periplasm] | several | - | - | -
na1[c]/malate symporter, periplasmatic | L-malate [periplasm] + Sodium [periplasm] <=> L-malate [cytosol] + Sodium [cytosol] | several | - | - | -
L-malate reversible transport via proton symport, periplasmatic | proton [periplasm] + L-malate [periplasm] <=> proton [cytosol] + L-malate [cytosol] | several | - | - | -
Malate transport via proton symport (2 H), periplasmatic | 2 proton [periplasm] + L-malate [periplasm] => 2 proton [cytosol] + L-malate [cytosol] | several | - | - | -
D-Mannose 6-phosphate diffusion extracellular to periplasm | D-Mannose 6-phosphate [extracellular space] <=> D-Mannose 6-phosphate [periplasm] | several | - | - | -
Mannose-6-phosphate transport via phosphate antiport, periplasmatic | D-Mannose 6-phosphate [periplasm] + 2 hydrogenphosphate [cytosol] => D-Mannose 6-phosphate [cytosol] + 2 hydrogenphosphate [periplasm] | several | - | - | -
mannotriose (beta-1,4) diffusion extracellular to periplasm | mannotriose (beta-1,4) [extracellular space] <=> mannotriose (beta-1,4) [periplasm] | several | - | - | -
mannotriose transport via ABC transporter, periplasmatic | ATP [cytosol] + Water [cytosol] + mannotriose (beta-1,4) [periplasm] => ADP [cytosol] + proton [cytosol] + mannotriose (beta-1,4) [cytosol] + hydrogenphosphate [cytosol] | several | - | - | -
D-Mannose diffusion extracellular to periplasm | D-Mannose [extracellular space] <=> D-Mannose [periplasm] | several | - | - | -
mannose transport via ABC transporter, periplasmatic | ATP [cytosol] + Water [cytosol] + D-Mannose [periplasm] => ADP [cytosol] + proton [cytosol] + D-Mannose [cytosol] + hydrogenphosphate [cytosol] | several | - | - | -
D-mannose transport via PEP:Pyr PTS, periplasmatic | D-Mannose [periplasm] + Phosphoenolpyruvate [cytosol] => D-Mannose 6-phosphate [cytosol] + Pyruvate [cytosol] | several | - | - | -
Melibiose diffusion extracellular to periplasm | Melibiose [extracellular space] <=> Melibiose [periplasm] | several | - | - | -
melibiose transport via ABC system (import), periplasmatic | ATP [cytosol] + Water [cytosol] + Melibiose [periplasm] => ADP [cytosol] + proton [cytosol] + Melibiose [cytosol] + hydrogenphosphate [cytosol] | several | - | - | -
Melibiose transport in via symport, reversible, periplasmatic | proton [periplasm] + Melibiose [periplasm] <=> proton [cytosol] + Melibiose [cytosol] | several | - | - | -
L-methionyl-L-alanine diffusion extracellular to periplasm | L-methionyl-L-alanine [extracellular space] <=> L-methionyl-L-alanine [periplasm] | several | - | - | -
L-methionyl-L-alanine transport via ABC system, periplasmatic | ATP [cytosol] + Water [cytosol] + L-methionyl-L-alanine [periplasm] => ADP [cytosol] + proton [cytosol] + L-methionyl-L-alanine [cytosol] + hydrogenphosphate [cytosol] | several | - | - | -
L-methionine-R-sulfoxide diffusion extracellular to periplasm | L-methionine-R-sulfoxide [extracellular space] <=> L-methionine-R-sulfoxide [periplasm] | several | - | - | -
L-methionine R-oxide transport via ABC system, periplasmatic | ATP [cytosol] + Water [cytosol] + L-methionine-R-sulfoxide [periplasm] => ADP [cytosol] + proton [cytosol] + L-methionine-R-sulfoxide [cytosol] + hydrogenphosphate [cytosol] | several | - | - | -
L-Methionine Sulfoxide diffusion extracellular to periplasm | L-Methionine Sulfoxide [extracellular space] <=> L-Methionine Sulfoxide [periplasm] | several | - | - | -
L-methionine S-oxide transport via ABC system, periplasmatic | ATP [cytosol] + Water [cytosol] + L-Methionine Sulfoxide [periplasm] => ADP [cytosol] + proton [cytosol] + L-Methionine Sulfoxide [cytosol] + hydrogenphosphate [cytosol] | several | - | - | -
D-Methionine diffusion extracellular to periplasm | D-Methionine [extracellular space] <=> D-Methionine [periplasm] | several | - | - | -
D-methionine transport via ABC system, periplasmatic | ATP [cytosol] + Water [cytosol] + D-Methionine [periplasm] => ADP [cytosol] + proton [cytosol] + D-Methionine [cytosol] + hydrogenphosphate [cytosol] | several | - | - | -
L-methionine diffusion extracellular to periplasm | L-methionine [extracellular space] <=> L-methionine [periplasm] | several | - | - | -
L-methionine transport via ABC system, periplasmatic | ATP [cytosol] + Water [cytosol] + L-methionine [periplasm] => ADP [cytosol] + proton [cytosol] + L-methionine [cytosol] + hydrogenphosphate [cytosol] | several | - | - | -
magnesium diffusion extracellular to periplasm | magnesium [extracellular space] <=> magnesium [periplasm] | several | - | - | -
magnesium transport via ABC system, periplasmatic | ATP [cytosol] + Water [cytosol] + magnesium [periplasm] => ADP [cytosol] + proton [cytosol] + magnesium [cytosol] + hydrogenphosphate [cytosol] | several | - | - | -
magnesium transport in/out via permease (no H+), periplasmatic | magnesium [cytosol] <=> magnesium [periplasm] | several | - | - | -
Mn2+ diffusion extracellular to periplasm | Mn2+ [extracellular space] <=> Mn2+ [periplasm] | several | - | - | -
manganese transport via ABC system, periplasmatic | ATP [cytosol] + Water [cytosol] + Mn2+ [periplasm] => ADP [cytosol] + proton [cytosol] + Mn2+ [cytosol] + hydrogenphosphate [cytosol] | several | - | - | -
manganese transport in via proton symport, periplasmatic | proton [periplasm] + Mn2+ [periplasm] => proton [cytosol] + Mn2+ [cytosol] | several | - | - | -
D-Mannitol diffusion extracellular to periplasm | D-Mannitol [extracellular space] <=> D-Mannitol [periplasm] | several | - | - | -
mannitol transport via PEP:Pyr PTS, periplasmatic | D-Mannitol [periplasm] + Phosphoenolpyruvate [cytosol] => D-Mannitol 1-phosphate [cytosol] + Pyruvate [cytosol] | several | - | - | -
Sodium diffusion extracellular to periplasm | Sodium [extracellular space] <=> Sodium [periplasm] | several | - | - | -
sodium transport out via proton antiport, periplasmatic | proton [periplasm] + Sodium [cytosol] => proton [cytosol] + Sodium [periplasm] | several | - | - | -
Transport of Ammonium ion, periplasmatic | Ammonium [periplasm] <=> Ammonium [cytosol] | several | - | - | -
Ammonium diffusion extracellular to periplasm | Ammonium [extracellular space] <=> Ammonium [periplasm] | several | - | - | -
nickel diffusion extracellular to periplasm | nickel [extracellular space] <=> nickel [periplasm] | several | - | - | -
nickel transport via ABC system, periplasmatic | ATP [cytosol] + Water [cytosol] + nickel [periplasm] => ADP [cytosol] + proton [cytosol] + nickel [cytosol] + hydrogenphosphate [cytosol] | several | - | - | -
NMN diffusion extracellular to periplasm | NMN [extracellular space] <=> NMN [periplasm] | several | - | - | -
NMN permease, periplasmatic | NMN [periplasm] => NMN [cytosol] | several | - | - | -
Nitrite diffusion extracellular to periplasm | Nitrite [extracellular space] <=> Nitrite [periplasm] | several | - | - | -
nitrite transport in via proton symport, irreversible, periplasmatic | proton [periplasm] + Nitrite [periplasm] => proton [cytosol] + Nitrite [cytosol] | several | - | - | -
Nitrate diffusion extracellular to periplasm | Nitrate [extracellular space] <=> Nitrate [periplasm] | several | - | - | -
nitrate transport in via proton symport, periplasmatic | proton [periplasm] + Nitrate [periplasm] => proton [cytosol] + Nitrate [cytosol] | several | - | - | -
O2 transport in via diffusion, periplasmatic | O2 [periplasm] => O2 [cytosol] | several | - | - | -
O2 diffusion extracellular to periplasm | O2 [extracellular space] <=> O2 [periplasm] | several | - | - | -
Oxaloacetate diffusion extracellular to periplasm | Oxaloacetate [extracellular space] <=> Oxaloacetate [periplasm] | several | 5.3.2.2 | - | -
Oxaloacetate transport in via proton symport reversible, periplasmatic | proton [periplasm] + Oxaloacetate [periplasm] <=> proton [cytosol] + Oxaloacetate [cytosol] | several | - | - | -
octadecanoate (n-C18:0) diffusion extracellular to periplasm | octadecanoate (n-C18:0) [extracellular space] <=> octadecanoate (n-C18:0) [periplasm] | several | - | - | -
Octadecanoate transport via proton symport, periplasmatic | proton [periplasm] + octadecanoate (n-C18:0) [periplasm] => proton [cytosol] + octadecanoate (n-C18:0) [cytosol] | several | - | - | -
Oxalate secretion by diffusion, periplasmatic | oxalate(2-) [cytosol] => oxalate(2-) [periplasm] | several | - | - | -
oxalate(2-) diffusion extracellular to periplasm | oxalate(2-) [extracellular space] <=> oxalate(2-) [periplasm] | several | - | - | -
Lead diffusion extracellular to periplasm | Lead [extracellular space] <=> Lead [periplasm] | several | - | - | -
Lead (Pb+2) ABC transporter, periplasmatic | ATP [cytosol] + Water [cytosol] + Lead [cytosol] => ADP [cytosol] + proton [cytosol] + Lead [periplasm] + hydrogenphosphate [cytosol] | several | - | - | -
Protoheme diffusion extracellular to periplasm | Protoheme [extracellular space] <=> Protoheme [periplasm] | several | - | - | -
Heme transport via ABC system, periplasmatic | ATP [cytosol] + Water [cytosol] + Protoheme [periplasm] => ADP [cytosol] + proton [cytosol] + Protoheme [cytosol] + hydrogenphosphate [cytosol] | several | - | - | -
L-phenylalanine diffusion extracellular to periplasm | L-phenylalanine [extracellular space] <=> L-phenylalanine [periplasm] | several | - | - | -
L-phenylalanine reversible transport via proton symport, periplasmatic | proton [periplasm] + L-phenylalanine [periplasm] <=> proton [cytosol] + L-phenylalanine [cytosol] | several | - | - | -
phosphate transport via ABC system, periplasmatic | ATP [cytosol] + Water [cytosol] + hydrogenphosphate [periplasm] => ADP [cytosol] + proton [cytosol] + 2 hydrogenphosphate [cytosol] | several | - | - | -
PIt6b irreversible, periplasmatic | proton [periplasm] + hydrogenphosphate [periplasm] => proton [cytosol] + hydrogenphosphate [cytosol] | several | - | - | -
PIt7ir, periplasmatic | 3 Sodium [periplasm] + hydrogenphosphate [periplasm] => 3 Sodium [cytosol] + hydrogenphosphate [cytosol] | several | - | - | -
hydrogenphosphate diffusion extracellular to periplasm | hydrogenphosphate [extracellular space] <=> hydrogenphosphate [periplasm] | several | - | - | -
(R)-Pantothenate diffusion extracellular to periplasm | (R)-Pantothenate [extracellular space] <=> (R)-Pantothenate [periplasm] | several | - | - | -
Pantothenate sodium symporter, periplasmatic | Sodium [periplasm] + (R)-Pantothenate [periplasm] => Sodium [cytosol] + (R)-Pantothenate [cytosol] | several | - | - | -
Propionate transport via proton symport reversible, periplasmatic | proton [cytosol] + Propionate [cytosol] <=> proton [periplasm] + Propionate [periplasm] | several | - | - | -
propionate diffusion extracellular to periplasm | Propionate [extracellular space] <=> Propionate [periplasm] | several | - | - | -
Diphosphate export via proton symport, periplasmatic | proton [cytosol] + Diphosphate [cytosol] => proton [periplasm] + Diphosphate [periplasm] | several | - | - | -
Diphosphate diffusion extracellular to periplasm | Diphosphate [extracellular space] <=> Diphosphate [periplasm] | several | - | - | -
Phenylpropanoate diffusion extracellular to periplasm | Phenylpropanoate [extracellular space] <=> Phenylpropanoate [periplasm] | several | - | - | -
3-phenylpropionate transport via proton symport, reversible, periplasmatic | proton [periplasm] + Phenylpropanoate [periplasm] <=> proton [cytosol] + Phenylpropanoate [cytosol] | several | - | - | -
L-proline diffusion extracellular to periplasm | L-proline [extracellular space] <=> L-proline [periplasm] | several | - | - | -
Transport of Proline via Pat4, periplasmatic | L-proline [periplasm] <=> L-proline [cytosol] | several | - | - | -
L-proline transport via ABC system, periplasmatic | ATP [cytosol] + Water [cytosol] + L-proline [periplasm] => ADP [cytosol] + proton [cytosol] + hydrogenphosphate [cytosol] + L-proline [cytosol] | several | - | - | -
L proline transport in via proton symport, periplasmatic | proton [periplasm] + L-proline [periplasm] => proton [cytosol] + L-proline [cytosol] | several | - | - | -
Na+/Proline-L Symporter, periplasmatic | Sodium [periplasm] + L-proline [periplasm] => Sodium [cytosol] + L-proline [cytosol] | several | - | - | -
Putrescine diffusion extracellular to periplasm | Putrescine [extracellular space] <=> Putrescine [periplasm] | several | - | - | -
Putrescine-ABC transport, periplasmatic | ATP [cytosol] + Water [cytosol] + Putrescine [periplasm] => ADP [cytosol] + proton [cytosol] + hydrogenphosphate [cytosol] + Putrescine [cytosol] | several | 3.6.3.31 | - | -
putrescine transport in via proton symport, periplasmatic | proton [periplasm] + Putrescine [periplasm] => proton [cytosol] + Putrescine [cytosol] | several | - | - | -
pyruvate diffusion extracellular to periplasm | Pyruvate [extracellular space] <=> Pyruvate [periplasm] | several | - | - | -
D-ribose diffusion extracellular to periplasm | D-ribose [extracellular space] <=> D-ribose [periplasm] | several | - | - | -
D-ribose transport via ABC system, periplasmatic | ATP [cytosol] + Water [cytosol] + D-ribose [periplasm] => ADP [cytosol] + proton [cytosol] + hydrogenphosphate [cytosol] + D-ribose [cytosol] | several | 3.6.3.17 | - | -
D-ribose transport out via ABC system, periplasmatic | ATP [cytosol] + Water [cytosol] + D-ribose [cytosol] => ADP [cytosol] + proton [cytosol] + hydrogenphosphate [cytosol] + D-ribose [periplasm] | several | - | - | -
L-Rhamnose diffusion extracellular to periplasm | L-Rhamnose [extracellular space] <=> L-Rhamnose [periplasm] | several | - | - | -
L-rhamnose transport via proton symport, periplasmatic | proton [periplasm] + L-Rhamnose [periplasm] <=> proton [cytosol] + L-Rhamnose [cytosol] | several | - | - | -
Salicin diffusion extracellular to periplasm | Salicin [extracellular space] <=> Salicin [periplasm] | several | - | - | -
salicin transport via PEP:Pyr PTS, periplasmatic | Phosphoenolpyruvate [cytosol] + Salicin [periplasm] => Pyruvate [cytosol] + Salicin 6-phosphate [cytosol] | several | - | - | -
D-glucitol diffusion extracellular to periplasm | D-glucitol [extracellular space] <=> D-glucitol [periplasm] | several | - | - | -
D sorbitol transport via PEPPyr PTS, periplasmatic | Phosphoenolpyruvate [cytosol] + D-glucitol [periplasm] => Pyruvate [cytosol] + D-Sorbitol 6-phosphate [cytosol] | several | - | - | -
D sorbitol transport in via proton symport, periplasmatic | proton [periplasm] + D-glucitol [periplasm] <=> proton [cytosol] + D-glucitol [cytosol] | several | - | - | -
D-serine diffusion extracellular to periplasm | D-serine [extracellular space] <=> D-serine [periplasm] | several | - | - | -
d_Serine transport via proton symport, periplasmatic | proton [periplasm] + D-serine [periplasm] <=> proton [cytosol] + D-serine [cytosol] | several | - | - | -
L-serine diffusion extracellular to periplasm | L-serine [extracellular space] <=> L-serine [periplasm] | several | - | - | -
L-serine reversible transport via proton symport, periplasmatic | proton [periplasm] + L-serine [periplasm] <=> proton [cytosol] + L-serine [cytosol] | several | - | - | -
Siroheme diffusion extracellular to periplasm | Siroheme [extracellular space] <=> Siroheme [periplasm] | several | - | - | -
Siroheme transport via ABC system, periplasmatic | ATP [cytosol] + Water [cytosol] + Siroheme [periplasm] => ADP [cytosol] + proton [cytosol] + hydrogenphosphate [cytosol] + Siroheme [cytosol] | several | - | - | -
sulfate diffusion extracellular to periplasm | sulfate [extracellular space] <=> sulfate [periplasm] | several | - | - | -
sulfate transport via ABC system, periplasmatic | ATP [cytosol] + Water [cytosol] + sulfate [periplasm] => ADP [cytosol] + proton [cytosol] + hydrogenphosphate [cytosol] + sulfate [cytosol] | several | 3.6.3.25 | - | -
Spermidine diffusion extracellular to periplasm | Spermidine [extracellular space] <=> Spermidine [periplasm] | several | - | - | -
spermidine transport via ABC system, periplasmatic | ATP [cytosol] + Water [cytosol] + Spermidine [periplasm] => ADP [cytosol] + proton [cytosol] + hydrogenphosphate [cytosol] + Spermidine [cytosol] | several | 3.6.3.31 | - | -
Sucrose diffusion extracellular to periplasm | Sucrose [extracellular space] <=> Sucrose [periplasm] | several | - | - | -
sucrose transport via PEP:Pyr PTS, periplasmatic | Phosphoenolpyruvate [cytosol] + Sucrose [periplasm] => Pyruvate [cytosol] + Sucrose 6-phosphate [cytosol] | several | - | - | -
Thiamin diffusion extracellular to periplasm | Thiamin [extracellular space] <=> Thiamin [periplasm] | several | - | - | -
thiamine transport via ABC system, periplasmatic | ATP [cytosol] + Water [cytosol] + Thiamin [periplasm] => ADP [cytosol] + proton [cytosol] + hydrogenphosphate [cytosol] + Thiamin [cytosol] | several | - | - | -
L-threonine diffusion extracellular to periplasm | L-threonine [extracellular space] <=> L-threonine [periplasm] | several | - | - | -
L-threonine reversible transport via proton symport, periplasmatic | proton [periplasm] + L-threonine [periplasm] <=> proton [cytosol] + L-threonine [cytosol] | several | - | - | -
Thymidine diffusion extracellular to periplasm | Thymidine [extracellular space] <=> Thymidine [periplasm] | several | - | - | -
Thymidine Transport in via Proton Symport Reversible, periplasmatic | proton [periplasm] + Thymidine [periplasm] <=> proton [cytosol] + Thymidine [cytosol] | several | - | - | -
Trimethylamine N-oxide diffusion extracellular to periplasm | Trimethylamine N-oxide [extracellular space] <=> Trimethylamine N-oxide [periplasm] | several | - | - | -
trimethylamine diffusion extracellular to periplasm | trimethylamine [extracellular space] <=> trimethylamine [periplasm] | several | - | - | -
Trehalose diffusion extracellular to periplasm | Trehalose [extracellular space] <=> Trehalose [periplasm] | several | - | - | -
trehalose transport via PEP:Pyr PTS, periplasmatic | Phosphoenolpyruvate [cytosol] + Trehalose [periplasm] => Pyruvate [cytosol] + alpha,alpha-Trehalose 6-phosphate [cytosol] | several | 2.7.1.69 | - | -
L-tryptophan diffusion extracellular to periplasm | L-tryptophan [extracellular space] <=> L-tryptophan [periplasm] | several | - | - | -
L-tryptophan reversible transport via proton symport, periplasmatic | proton [periplasm] + L-tryptophan [periplasm] <=> proton [cytosol] + L-tryptophan [cytosol] | several | - | - | -
thiosulfate(2-) diffusion extracellular to periplasm | thiosulfate(2-) [extracellular space] <=> thiosulfate(2-) [periplasm] | several | - | - | -
thiosulfate transport via ABC system, periplasmatic | ATP [cytosol] + Water [cytosol] + thiosulfate(2-) [periplasm] => ADP [cytosol] + proton [cytosol] + hydrogenphosphate [cytosol] + thiosulfate(2-) [cytosol] | several | 3.6.3.25 | - | -
tetradecanoate (n-C14:0) diffusion extracellular to periplasm | tetradecanoate (n-C14:0) [extracellular space] <=> tetradecanoate (n-C14:0) [periplasm] | several | - | - | -
Tetradecanoate transport via proton symport, periplasmatic | proton [periplasm] + tetradecanoate (n-C14:0) [periplasm] => proton [cytosol] + tetradecanoate (n-C14:0) [cytosol] | several | - | - | -
L-tyrosine diffusion extracellular to periplasm | L-tyrosine [extracellular space] <=> L-tyrosine [periplasm] | several | - | - | -
L-tyrosine reversible transport via proton symport, periplasmatic | proton [periplasm] + L-tyrosine [periplasm] <=> proton [cytosol] + L-tyrosine [cytosol] | several | - | - | -
uracil diffusion extracellular to periplasm | uracil [extracellular space] <=> uracil [periplasm] | several | - | - | -
uracil transport in via proton symport, periplasmatic | proton [periplasm] + uracil [periplasm] => proton [cytosol] + uracil [cytosol] | several | - | - | -
Uridine diffusion extracellular to periplasm | Uridine [extracellular space] <=> Uridine [periplasm] | several | - | - | -
Uridine Transport in via Proton Symport Reversible, periplasmatic | proton [periplasm] + Uridine [periplasm] <=> proton [cytosol] + Uridine [cytosol] | several | - | - | -
L-valine diffusion extracellular to periplasm | L-valine [extracellular space] <=> L-valine [periplasm] | several | - | - | -
L-valine transport via ABC system, periplasmatic | ATP [cytosol] + Water [cytosol] + L-valine [periplasm] => ADP [cytosol] + proton [cytosol] + hydrogenphosphate [cytosol] + L-valine [cytosol] | several | - | - | -
L-valine reversible transport via proton symport, periplasmatic | proton [periplasm] + L-valine [periplasm] <=> proton [cytosol] + L-valine [cytosol] | several | - | - | -
Xanthine diffusion extracellular to periplasm | Xanthine [extracellular space] <=> Xanthine [periplasm] | several | - | - | -
xanthine transport in via proton symport, periplasmatic | proton [periplasm] + Xanthine [periplasm] => proton [cytosol] + Xanthine [cytosol] | several | - | - | -
xanthosine diffusion extracellular to periplasm | xanthosine [extracellular space] <=> xanthosine [periplasm] | several | - | - | -
Xanthosine transport via proton symport (periplasm), periplasmatic | proton [periplasm] + xanthosine [periplasm] <=> proton [cytosol] + xanthosine [cytosol] | several | - | - | -
aldehydo-D-xylose diffusion extracellular to periplasm | aldehydo-D-xylose [extracellular space] <=> aldehydo-D-xylose [periplasm] | several | - | - | -
D-xylose transport via ABC system, periplasmatic | ATP [cytosol] + Water [cytosol] + aldehydo-D-xylose [periplasm] => ADP [cytosol] + proton [cytosol] + hydrogenphosphate [cytosol] + aldehydo-D-xylose [cytosol] | several | - | - | -
D-Xylose Reversible Transport, periplasmatic | aldehydo-D-xylose [periplasm] <=> aldehydo-D-xylose [cytosol] | several | - | - | -
Zinc diffusion extracellular to periplasm | Zinc [extracellular space] <=> Zinc [periplasm] | several | - | - | -
zinc transport via ABC system, periplasmatic | ATP [cytosol] + Water [cytosol] + Zinc [periplasm] => ADP [cytosol] + proton [cytosol] + hydrogenphosphate [cytosol] + Zinc [cytosol] | several | 3.6.3.5 | - | -